Riboflavin metabolism - Cytobacillus dafuensis
KEGG pathway bda00740
Organism: Cytobacillus dafuensis (Prokaryotes > Bacteria > Bacilli > Cytobacillus)
Projected from a reference pathway through KEGG orthologs, so not all of it need apply to this organism.
Only part of this genome's gene assignments is listed here.
Class: Metabolism > Metabolism of cofactors and vitamins

Riboflavin biosynthesis, plants and bacteria, GTP => riboflavin/FMN/FAD (module M00125, complete in this genome):
(1) GTP => 2,5-Diamino-6-(5-phospho-D-ribosylamino)pyrimidin-4(3H)-one. GTP + 4 H2O <=> Formate + 2,5-Diamino-6-(5-phospho-D-ribosylamino)pyrimidin-4(3H)-one + 2 Orthophosphate (R00425, EC 3.5.4.25). Catalysed by 3,4-dihydroxy 2-butanone 4-phosphate synthase / GTP cyclohydrolase II: FSZ17_14000.
(2) 2,5-Diamino-6-(5-phospho-D-ribosylamino)pyrimidin-4(3H)-one => 5-Amino-6-(5'-phosphoribosylamino)uracil. 2,5-Diamino-6-(5-phospho-D-ribosylamino)pyrimidin-4(3H)-one + H2O <=> 5-Amino-6-(5'-phosphoribosylamino)uracil + Ammonia (R03459, EC 3.5.4.26). Catalysed by diaminohydroxyphosphoribosylaminopyrimidine deaminase / 5-amino-6-(5-phosphoribosylamino)uracil reductase: ribD (FSZ17_14010).
(3) 5-Amino-6-(5'-phosphoribosylamino)uracil => 5-Amino-6-(5'-phospho-D-ribitylamino)uracil. 5-Amino-6-(5'-phospho-D-ribitylamino)uracil + NADP+ <=> 5-Amino-6-(5'-phosphoribosylamino)uracil + NADPH + H+ (R03458, EC 1.1.1.193). Catalysed by diaminohydroxyphosphoribosylaminopyrimidine deaminase / 5-amino-6-(5-phosphoribosylamino)uracil reductase: ribD.
(4) 5-Amino-6-(5'-phospho-D-ribitylamino)uracil => 5-Amino-6-(1-D-ribitylamino)uracil. Reaction R07280.
(5) New starting compound: D-Ribulose 5-phosphate => L-3,4-Dihydroxybutan-2-one 4-phosphate. D-Ribulose 5-phosphate <=> L-3,4-Dihydroxybutan-2-one 4-phosphate + Formate (R07281, EC 4.1.99.12). Catalysed by 3,4-dihydroxy 2-butanone 4-phosphate synthase / GTP cyclohydrolase II: FSZ17_14000.
(6) 5-Amino-6-(1-D-ribitylamino)uracil + L-3,4-Dihydroxybutan-2-one 4-phosphate => 6,7-Dimethyl-8-(D-ribityl)lumazine. Reaction R04457.
(7) 6,7-Dimethyl-8-(D-ribityl)lumazine => Riboflavin. 2 6,7-Dimethyl-8-(D-ribityl)lumazine <=> Riboflavin + 5-Amino-6-(1-D-ribitylamino)uracil (R00066, EC 2.5.1.9). Catalysed by riboflavin synthase: ribE (FSZ17_14005).
(8) Riboflavin => FMN. ATP + Riboflavin <=> ADP + FMN (R00549, EC 2.7.1.26). Catalysed by riboflavin kinase / FMN adenylyltransferase: ribF (FSZ17_10120).
(9) FMN => FAD. ATP + FMN <=> Diphosphate + FAD (R00161, EC 2.7.7.2). Catalysed by riboflavin kinase / FMN adenylyltransferase: ribF.

Further reactions:
- Prenol => Dimethylallyl phosphate. Prenol + ATP <=> Dimethylallyl phosphate + ADP (R12897, EC 2.7.1.-). Catalysed by hydroxyethylthiazole kinase: thiM (FSZ17_11450).

Modules complete in this genome:
- Riboflavin biosynthesis, plants and bacteria, GTP => riboflavin/FMN/FAD (M00125)
